Organism: Sulfitobacter sabulilitoris. Proteins placed by automatic annotation (unreviewed entries).

Other members. Genes: FDT80_04145 (A0A5S3PMH2)

Pathway: UDP-alpha-D-xylose biosynthesis (nucleotide-sugar biosynthesis) in Sulfitobacter sabulilitoris.
